Gut microbiome atlas model msp_1145: Thiamine metabolism
Organism: unclassified Lachnospiraceae (metagenomic species pangenome msp_1145)
10 reactions.
The model file names no subsystems; reactions are grouped by the subsystem or pathway that their identifiers have in BiGG, VMH, KEGG or MetaCyc, so a group may be only a fragment of its pathway.

1. ATP:4-amino-5-hydroxymethyl-2-methylpyrimidine 5-phosphotransferase (rxn02484), EC 2.7.1.49
   ATP + Toxopyrimidine -> ADP + 4-Amino-5-phosphomethyl-2-methylpyrimidine  (cytosol)

2. ATP:4-amino-2-methyl-5-phosphomethylpyrimidine phosphotransferase (rxn03108), EC 2.7.4.7
   ATP + 4-Amino-5-phosphomethyl-2-methylpyrimidine <-> ADP + 4-Amino-2-methyl-5-diphosphomethylpyrimidine  (cytosol)

3. 2-Methyl-4-amino-5-hydroxymethylpyrimidine-diphosphate:4-methyl-5- (rxn02305), EC 2.5.1.3
   H+ + 4-Methyl-5--2-phosphoethyl-thiazole + 4-Amino-2-methyl-5-diphosphomethylpyrimidine <-> PPi + Thiamine phosphate  (cytosol)

4. thiamin phosphatase, extracellular (rxn01539), EC 3.1.3.-, 3.1.3.2
   H2O + Thiamine phosphate -> Phosphate + H+ + Thiamin  (cytosol)

5. ATP:thiamin pyrophosphotransferase (rxn00440), EC 2.7.6.2
   ATP + Thiamin -> AMP + TPP  (cytosol)

6. Thiamin diphosphate phosphohydrolase (rxn00436), EC 3.6.1.15
   H2O + TPP -> Phosphate + H+ + Thiamine phosphate  (cytosol)

7. ATP:thiamin pyrophosphotransferase (rxn00437), EC 2.7.4.15, 2.7.6.2
   ATP + TPP <-> ADP + Thiamin triphosphate  (cytosol)

8. ATP:4-methyl-5-(2-hydroxyethyl)-thiazole 2-phosphotransferase (rxn03075), EC 2.7.1.50
   ATP + 4-Methyl-5--2-hydroxyethyl-thiazole -> ADP + 4-Methyl-5--2-phosphoethyl-thiazole  (cytosol)

9. 1-Deoxy-D-xylulose-5-phosphate pyruvate-lyase (carboxylating) (rxn03909), EC 2.2.1.7
   Pyruvate + H+ + Glyceraldehyde3-phosphate -> CO2 + 1-deoxy-D-xylulose5-phosphate  (cytosol)

10. L-cysteine:[ThiI] sulfurtransferase (rxn07292), EC 2.8.1.7
   L-Cysteine + C15811 <-> L-Alanine + C15812  (cytosol)